Pathway: Amino sugar and nucleotide sugar metabolism - Aurantivibrio plasticivorans 4NK60-0013
KEGG pathway aplv00520
Organism: Aurantivibrio plasticivorans 4NK60-0013 (Prokaryotes > Bacteria > other Gammaproteobacteria > Cellvibrionales)
Genes are placed on KEGG's reference pathway by orthology. The organism may not use every step.
Only part of this genome's gene assignments is listed here.
Class: Metabolism > Glycan biosynthesis and metabolism

[Reactions]
  alpha-D-Glucosamine 1-phosphate => N-Acetyl-alpha-D-glucosamine 1-phosphate. Acetyl-CoA + alpha-D-Glucosamine 1-phosphate <=> CoA + N-Acetyl-alpha-D-glucosamine 1-phosphate (R05332, EC 2.3.1.157). Catalysed by bifunctional UDP-N-acetylglucosamine pyrophosphorylase / glucosamine-1-phosphate N-acetyltransferase: glmU (NBRC116180_38800).
  N-Acetyl-alpha-D-glucosamine 1-phosphate => UDP-N-acetyl-alpha-D-glucosamine. UTP + N-Acetyl-alpha-D-glucosamine 1-phosphate <=> Diphosphate + UDP-N-acetyl-alpha-D-glucosamine (R00416, EC 2.7.7.23). Catalysed by bifunctional UDP-N-acetylglucosamine pyrophosphorylase / glucosamine-1-phosphate N-acetyltransferase: glmU.
